One subsystem of AGORA2 Staphylococcus pettenkoferi VCU012, a genome-scale metabolic model of Staphylococcus pettenkoferi VCU012, version 2.01: 4 reactions and 5 genes.

1. Dimethylallyltranstransferase, EC 2.5.1.1
   Dimethylallyl diphosphate + Isopentenyl diphosphate -> Geranyl diphosphate + Diphosphate  (cytosol)
   Genes: unknown genes and g.28242.CDS.2010
   Rhea 22411; KEGG R01658; MetaNetX MNXR97512

2. Geranyltranstransferase, EC 2.5.1.10
   Geranyl diphosphate + Isopentenyl diphosphate -> Farnesyl diphosphate + Diphosphate  (cytosol)
   Genes: (g.28242.CDS.2010 and unknown genes or g.28242.CDS.2010
   Rhea 19364; KEGG R02003; MetaNetX MNXR99634

3. Farnesyltranstransferase, EC 2.5.1.29
   Farnesyl diphosphate + Isopentenyl diphosphate -> 2-trans,6-trans,10-trans-geranylgeranyl diphosphate(3-) + Diphosphate  (cytosol)
   Genes: g.28242.CDS.1781 or g.28242.CDS.1531 or g.28242.CDS.1681
   MetaNetX MNXR55435

4. Farnesyltranstransferase (Trans, Trans, Cis-Geranylgeranyl Diphosphate-Generating), EC 2.5.1.-
   Farnesyl diphosphate + Isopentenyl diphosphate -> Diphosphate + trans,trans,cis-Geranylgeranyl diphosphate  (cytosol)
   Genes: g.28242.CDS.1442
   MetaNetX MNXR99666

Subsystem: Cholesterol metabolism